Organism: Legionella longbeachae NSW150. Proteins placed by automatic annotation (unreviewed entries).

Sub-pathway: 2-hydroxy-3-oxobutyl phosphate from D-ribulose 5-phosphate
Step 1 of 1: 3,4-dihydroxy-2-butanone-4-phosphate synthase (EC 4.1.99.12); GTP cyclohydrolase II (EC 3.5.4.25). Genes: ribA (LLO_1038, D3HR63)
  D-ribulose 5-phosphate = (2S)-2-hydroxy-3-oxobutyl phosphate + formate + H(+) [RHEA:18457]
  GTP + 4 H2O = 2,5-diamino-6-hydroxy-4-(5-phosphoribosylamino)-pyrimidine + formate + 2 phosphate + 3 H(+) [RHEA:23704]

Sub-pathway: 5-amino-6-(D-ribitylamino)uracil from GTP
Step 2 of 4: diaminohydroxyphosphoribosylaminopyrimidine deaminase (EC 3.5.4.26); 5-amino-6-(5-phosphoribosylamino)uracil reductase (EC 1.1.1.193). Genes: ribD (LLO_1037, D3HR62)
  2,5-diamino-6-hydroxy-4-(5-phosphoribosylamino)-pyrimidine + H2O + H(+) = 5-amino-6-(5-phospho-D-ribosylamino)uracil + NH4(+) [RHEA:21868]
  5-amino-6-(5-phospho-D-ribitylamino)uracil + NADP(+) = 5-amino-6-(5-phospho-D-ribosylamino)uracil + NADPH + H(+) [RHEA:17845]

Not placed at a step:
Other members. Genes: LLO_2615 (D3HKS5), LLO_1262 (D3HRU2), LLO_1263 (D3HRU3)

Pathway: riboflavin biosynthesis (cofactor biosynthesis) in Legionella longbeachae NSW150.
